Protein modification > phosphorylation > TKL protein kinase superfamily
Davidia involucrata, MapMan bin assignment (PLAZA 5.0)

Identifier: 18.4.1
Parent bin: Protein modification > phosphorylation
Child terms with annotated genes: Protein modification > phosphorylation > TKL protein kinase superfamily > protein kinase (LRR-I) (5); Protein modification > phosphorylation > TKL protein kinase superfamily > LRR-X protein kinase families (22); Protein modification > phosphorylation > TKL protein kinase superfamily > protein kinase (LRR-XI) (36); Protein modification > phosphorylation > TKL protein kinase superfamily > protein kinase (LRR-XII) (24); Protein modification > phosphorylation > TKL protein kinase superfamily > LRR-XIII protein kinase families (1); Protein modification > phosphorylation > TKL protein kinase superfamily > protein kinase (LRR-XIV) (3); Protein modification > phosphorylation > TKL protein kinase superfamily > protein kinase (LRR-XV) (6); Protein modification > phosphorylation > TKL protein kinase superfamily > protein kinase (CrlRLK1) (38); Protein modification > phosphorylation > TKL protein kinase superfamily > protein kinase (DUF26) (4); Protein modification > phosphorylation > TKL protein kinase superfamily > protein kinase (Extensin) (4); Protein modification > phosphorylation > TKL protein kinase superfamily > protein kinase (L-lectin) (42); Protein modification > phosphorylation > TKL protein kinase superfamily > protein kinase (LRR-II) (17); Protein modification > phosphorylation > TKL protein kinase superfamily > protein kinase (LRK10-1-like) (4); Protein modification > phosphorylation > TKL protein kinase superfamily > protein kinase (LysM) (21); Protein modification > phosphorylation > TKL protein kinase superfamily > protein kinase (PERK) (6); Protein modification > phosphorylation > TKL protein kinase superfamily > protein kinase (RKF3) (1); Protein modification > phosphorylation > TKL protein kinase superfamily > G-Lectin protein kinase families (9); Protein modification > phosphorylation > TKL protein kinase superfamily > protein kinase (WAK/WAKL) (39); Protein modification > phosphorylation > TKL protein kinase superfamily > protein kinase (Crinkly-like) (3); Protein modification > phosphorylation > TKL protein kinase superfamily > protein kinase (C-Lectin) (1); Protein modification > phosphorylation > TKL protein kinase superfamily > URK kinase families (4); Protein modification > phosphorylation > TKL protein kinase superfamily > protein kinase (LRR-III) (42); Protein modification > phosphorylation > TKL protein kinase superfamily > protein kinase (MAP3K-RAF) (51); Protein modification > phosphorylation > TKL protein kinase superfamily > MLK protein kinase families (5); Protein modification > phosphorylation > TKL protein kinase superfamily > protein kinase (PERK-related) (4); Protein modification > phosphorylation > TKL protein kinase superfamily > receptor-like protein kinase (RLCK-II) (1); Protein modification > phosphorylation > TKL protein kinase superfamily > receptor-like protein kinase (RLCK-IV) (2); Protein modification > phosphorylation > TKL protein kinase superfamily > receptor-like protein kinase (RLCK-V) (4); Protein modification > phosphorylation > TKL protein kinase superfamily > receptor-like protein kinase (RLCK-VI) (6); Protein modification > phosphorylation > TKL protein kinase superfamily > RLCK-VII receptor-like protein kinase families (24); Protein modification > phosphorylation > TKL protein kinase superfamily > RLCK-VIII receptor-like protein kinase families (3); Protein modification > phosphorylation > TKL protein kinase superfamily > RLCK-IX receptor-like protein kinase families (22); Protein modification > phosphorylation > TKL protein kinase superfamily > protein kinase (LRR-IV) (5); Protein modification > phosphorylation > TKL protein kinase superfamily > receptor-like protein kinase (RLCK-X) (1); Protein modification > phosphorylation > TKL protein kinase superfamily > receptor-like protein kinase (RLCK-XI) (4); Protein modification > phosphorylation > TKL protein kinase superfamily > receptor-like protein kinase (RLCK-XII) (8); Protein modification > phosphorylation > TKL protein kinase superfamily > receptor-like protein kinase (RLCK-XIII) (1); Protein modification > phosphorylation > TKL protein kinase superfamily > receptor-like protein kinase (RLCK-XV) (4); Protein modification > phosphorylation > TKL protein kinase superfamily > receptor-like protein kinase (RLCK-Os) (1); Protein modification > phosphorylation > TKL protein kinase superfamily > protein kinase (LRR-V) (4); Protein modification > phosphorylation > TKL protein kinase superfamily > LRR-VI protein kinase families (11); Protein modification > phosphorylation > TKL protein kinase superfamily > protein kinase (LRR-VII) (14); Protein modification > phosphorylation > TKL protein kinase superfamily > LRR-VIII protein kinase families (11); Protein modification > phosphorylation > TKL protein kinase superfamily > protein kinase (LRR-IX) (7)

Protein modification > phosphorylation > TKL protein kinase superfamily > protein kinase (LRR-I) (5):
Dinv03951 Dinv33875 Dinv37246 Dinv22320 Dinv14775

Protein modification > phosphorylation > TKL protein kinase superfamily > LRR-X protein kinase families (22):
- Dinv20367
- Dinv19462
- Dinv04770
- Dinv26529
- Dinv20188
- Dinv24931
- Dinv10675
- Dinv42530
- Dinv17151
- Dinv28788
- Dinv20550
- Dinv33689
- Dinv08018
- Dinv37808
- Dinv22707
- Dinv07628
- Dinv38759
- Dinv33237
- Dinv41048
- Dinv20492
- Dinv14929
- Dinv18059

Protein modification > phosphorylation > TKL protein kinase superfamily > protein kinase (LRR-XI) (36):
- Dinv39533
- Dinv06855
- Dinv43199
- Dinv43067
- Dinv31865
- Dinv25822
- Dinv18096
- Dinv41781
- Dinv42902
- Dinv16847
- Dinv18412
- Dinv09687
- Dinv06574
- Dinv26985
- Dinv38282
- Dinv19416
- Dinv20621
- Dinv38287
- Dinv44905
- Dinv07943
- Dinv27153
- Dinv19852
- Dinv17880
- Dinv44903
- Dinv21350
- Dinv24116
- Dinv29932
- Dinv17359
- Dinv40888
- Dinv26983
- Dinv23073
- Dinv41113
- Dinv19268
- Dinv41026
- Dinv16405
- Dinv40605

Protein modification > phosphorylation > TKL protein kinase superfamily > protein kinase (LRR-XII) (24):
Dinv00111, Dinv00835, Dinv03885, Dinv04798, Dinv04800, Dinv11631, Dinv13019, Dinv13021, Dinv14319, Dinv14320, Dinv15080, Dinv16795, Dinv23271, Dinv23935, Dinv27393, Dinv27399, Dinv30711, Dinv35910, Dinv38230, Dinv41056, Dinv41057, Dinv41068, Dinv41111, Dinv41346

Protein modification > phosphorylation > TKL protein kinase superfamily > LRR-XIII protein kinase families (1):
Dinv22940

Protein modification > phosphorylation > TKL protein kinase superfamily > protein kinase (LRR-XIV) (3):
- Dinv23517
- Dinv39425
- Dinv42063

Protein modification > phosphorylation > TKL protein kinase superfamily > protein kinase (LRR-XV) (6):
- Dinv33831
- Dinv34939
- Dinv34064
- Dinv27933
- Dinv42248
- Dinv25614

Protein modification > phosphorylation > TKL protein kinase superfamily > protein kinase (CrlRLK1) (38):
- Dinv20128
- Dinv20129
- Dinv33849
- Dinv16743
- Dinv25357
- Dinv08332
- Dinv33129
- Dinv33850
- Dinv20132
- Dinv20156
- Dinv15595
- Dinv35246
- Dinv00750
- Dinv33839
- Dinv34927
- Dinv34921
- Dinv30041
- Dinv20136
- Dinv31392
- Dinv34924
- Dinv37508
- Dinv32864
- Dinv23487
- Dinv34922
- Dinv33841
- Dinv15596
- Dinv31418
- Dinv38183
- Dinv26290
- Dinv16960
- Dinv15170
- Dinv00751
- Dinv20161
- Dinv15588
- Dinv15593
- Dinv20134
- Dinv15514
- Dinv04735

Protein modification > phosphorylation > TKL protein kinase superfamily > protein kinase (DUF26) (4):
Dinv24817, Dinv19060, Dinv15257, Dinv20005

Protein modification > phosphorylation > TKL protein kinase superfamily > protein kinase (Extensin) (4):
- Dinv19256
- Dinv40262
- Dinv33127
- Dinv43047

Protein modification > phosphorylation > TKL protein kinase superfamily > protein kinase (L-lectin) (42):
- Dinv35572
- Dinv15956
- Dinv37268
- Dinv34281
- Dinv19110
- Dinv16025
- Dinv08978
- Dinv34367
- Dinv35570
- Dinv34283
- Dinv17044
- Dinv34278
- Dinv09478
- Dinv28287
- Dinv12140
- Dinv26039
- Dinv41106
- Dinv20604
- Dinv42989
- Dinv08440
- Dinv06760
- Dinv43109
- Dinv17045
- Dinv40566
- Dinv17285
- Dinv04448
- Dinv27009
- Dinv34366
- Dinv35571
- Dinv18240
- Dinv36971
- Dinv34369
- Dinv10338
- Dinv36969
- Dinv42988
- Dinv08979
- Dinv23626
- Dinv03369
- Dinv43110
- Dinv27010
- Dinv08973
- Dinv34368

Protein modification > phosphorylation > TKL protein kinase superfamily > protein kinase (LRR-II) (17):
- Dinv13202
- Dinv16563
- Dinv41327
- Dinv15269
- Dinv08835
- Dinv24820
- Dinv42805
- Dinv19503
- Dinv24216
- Dinv27408
- Dinv43296
- Dinv24215
- Dinv42706
- Dinv33892
- Dinv34881
- Dinv11334
- Dinv44714

Protein modification > phosphorylation > TKL protein kinase superfamily > protein kinase (LRK10-1-like) (4):
Dinv06158, Dinv06156, Dinv34186, Dinv00976

Protein modification > phosphorylation > TKL protein kinase superfamily > protein kinase (LysM) (21):
Dinv03465 Dinv12457 Dinv13932 Dinv20099 Dinv20590 Dinv24806 Dinv26791 Dinv26792 Dinv30323 Dinv31209 Dinv31210 Dinv31298 Dinv32705 Dinv32717 Dinv33353 Dinv35770 Dinv36412 Dinv37974 Dinv38284 Dinv39940 Dinv44611

Protein modification > phosphorylation > TKL protein kinase superfamily > protein kinase (PERK) (6):
Dinv23534, Dinv33916, Dinv38032, Dinv39971, Dinv41610, Dinv42070

Protein modification > phosphorylation > TKL protein kinase superfamily > protein kinase (RKF3) (1):
- Dinv22918

Protein modification > phosphorylation > TKL protein kinase superfamily > G-Lectin protein kinase families (9):
- Dinv30138
- Dinv12361
- Dinv01667
- Dinv40452
- Dinv17360
- Dinv22344
- Dinv28360
- Dinv18069
- Dinv17867

Protein modification > phosphorylation > TKL protein kinase superfamily > protein kinase (WAK/WAKL) (39):
Dinv00091, Dinv00349, Dinv01613, Dinv01879, Dinv02507, Dinv02508, Dinv02510, Dinv03345, Dinv03453, Dinv03457, Dinv03463, Dinv03467, Dinv03469, Dinv05137, Dinv11403, Dinv11549, Dinv13149, Dinv13150, Dinv13176, Dinv13177, Dinv19680, Dinv27244, Dinv27247, Dinv27249, Dinv27250,
Dinv27251, Dinv27253, Dinv27254, Dinv27255, Dinv27332, Dinv30852, Dinv31544, Dinv31545, Dinv33572, Dinv34749, Dinv35840, Dinv37366, Dinv41155, Dinv41158

Protein modification > phosphorylation > TKL protein kinase superfamily > protein kinase (Crinkly-like) (3):
- Dinv17996
- Dinv35752
- Dinv41782

Protein modification > phosphorylation > TKL protein kinase superfamily > protein kinase (C-Lectin) (1):
- Dinv06748

Protein modification > phosphorylation > TKL protein kinase superfamily > URK kinase families (4):
Dinv15310, Dinv15726, Dinv33549, Dinv42166

Protein modification > phosphorylation > TKL protein kinase superfamily > protein kinase (LRR-III) (42):
- Dinv06586
- Dinv10734
- Dinv10974
- Dinv11738
- Dinv12166
- Dinv12289
- Dinv12612
- Dinv14817
- Dinv15760
- Dinv16137
- Dinv16862
- Dinv18107
- Dinv18470
- Dinv18643
- Dinv19227
- Dinv19282
- Dinv21049
- Dinv21792
- Dinv21864
- Dinv22894
- Dinv24110
- Dinv24710
- Dinv25359
- Dinv25538
- Dinv26258
- Dinv26477
- Dinv26542
- Dinv26850
- Dinv26865
- Dinv28072
- Dinv28348
- Dinv31595
- Dinv34506
- Dinv35300
- Dinv35858
- Dinv37385
- Dinv37559
- Dinv37848
- Dinv38500
- Dinv38806
- Dinv38868
- Dinv42414

Protein modification > phosphorylation > TKL protein kinase superfamily > protein kinase (MAP3K-RAF) (51):
Dinv02600, Dinv11370, Dinv43186, Dinv41424, Dinv20661, Dinv44283, Dinv41098, Dinv16687, Dinv34091, Dinv04673, Dinv16777, Dinv12624, Dinv43806, Dinv09154, Dinv07712, Dinv41906, Dinv25730, Dinv14137, Dinv37680, Dinv40151, Dinv14031, Dinv04498, Dinv33498, Dinv17739, Dinv42473,
Dinv33431, Dinv12721, Dinv02902, Dinv43353, Dinv10177, Dinv42914, Dinv18256, Dinv40568, Dinv07386, Dinv25847, Dinv17318, Dinv20842, Dinv22900, Dinv09064, Dinv22320, Dinv26489, Dinv19223, Dinv15164, Dinv15304, Dinv10388, Dinv32898, Dinv41538, Dinv42749, Dinv36562, Dinv27983,
Dinv32471

Protein modification > phosphorylation > TKL protein kinase superfamily > MLK protein kinase families (5):
- Dinv08634
- Dinv30090
- Dinv18210
- Dinv30612
- Dinv32558

Protein modification > phosphorylation > TKL protein kinase superfamily > protein kinase (PERK-related) (4):
Dinv30391 Dinv36020 Dinv37925 Dinv42303

Protein modification > phosphorylation > TKL protein kinase superfamily > receptor-like protein kinase (RLCK-II) (1):
Dinv16981

Protein modification > phosphorylation > TKL protein kinase superfamily > receptor-like protein kinase (RLCK-IV) (2):
Dinv36468, Dinv36470

Protein modification > phosphorylation > TKL protein kinase superfamily > receptor-like protein kinase (RLCK-V) (4):
- Dinv28385
- Dinv02858
- Dinv29516
- Dinv42067

Protein modification > phosphorylation > TKL protein kinase superfamily > receptor-like protein kinase (RLCK-VI) (6):
Dinv27267, Dinv13590, Dinv22919, Dinv11273, Dinv14697, Dinv38345

Protein modification > phosphorylation > TKL protein kinase superfamily > RLCK-VII receptor-like protein kinase families (24):
- Dinv02222
- Dinv04098
- Dinv06347
- Dinv06527
- Dinv12619
- Dinv14169
- Dinv16920
- Dinv17784
- Dinv24893
- Dinv24970
- Dinv25159
- Dinv26020
- Dinv26484
- Dinv28894
- Dinv31379
- Dinv33740
- Dinv34177
- Dinv35771
- Dinv36408
- Dinv36484
- Dinv40180
- Dinv41480
- Dinv41874
- Dinv42397

Protein modification > phosphorylation > TKL protein kinase superfamily > RLCK-VIII receptor-like protein kinase families (3):
Dinv44219 Dinv18028 Dinv32722

Protein modification > phosphorylation > TKL protein kinase superfamily > RLCK-IX receptor-like protein kinase families (22):
Dinv41820, Dinv16993, Dinv32488, Dinv12416, Dinv43820, Dinv12441, Dinv04003, Dinv25613, Dinv42344, Dinv13593, Dinv37889, Dinv43158, Dinv42942, Dinv12611, Dinv28415, Dinv38804, Dinv37489, Dinv12610, Dinv16861, Dinv06585, Dinv20323, Dinv35226

Protein modification > phosphorylation > TKL protein kinase superfamily > protein kinase (LRR-IV) (5):
- Dinv43700
- Dinv32370
- Dinv37764
- Dinv22974
- Dinv28540

Protein modification > phosphorylation > TKL protein kinase superfamily > receptor-like protein kinase (RLCK-X) (1):
- Dinv03421

Protein modification > phosphorylation > TKL protein kinase superfamily > receptor-like protein kinase (RLCK-XI) (4):
Dinv28515 Dinv21414 Dinv32400 Dinv08004

Protein modification > phosphorylation > TKL protein kinase superfamily > receptor-like protein kinase (RLCK-XII) (8):
Dinv28927, Dinv31929, Dinv34316, Dinv35534, Dinv38947, Dinv39582, Dinv43565, Dinv43999

Protein modification > phosphorylation > TKL protein kinase superfamily > receptor-like protein kinase (RLCK-XIII) (1):
- Dinv01662

Protein modification > phosphorylation > TKL protein kinase superfamily > receptor-like protein kinase (RLCK-XV) (4):
- Dinv30608
- Dinv41287
- Dinv42763
- Dinv43339

Protein modification > phosphorylation > TKL protein kinase superfamily > receptor-like protein kinase (RLCK-Os) (1):
Dinv41225

Protein modification > phosphorylation > TKL protein kinase superfamily > protein kinase (LRR-V) (4):
Dinv20319, Dinv23693, Dinv24091, Dinv37812

Protein modification > phosphorylation > TKL protein kinase superfamily > LRR-VI protein kinase families (11):
Dinv04775 Dinv09652 Dinv10594 Dinv11155 Dinv16787 Dinv24969 Dinv25672 Dinv28674 Dinv34212 Dinv38956 Dinv40693

Protein modification > phosphorylation > TKL protein kinase superfamily > protein kinase (LRR-VII) (14):
Dinv07308, Dinv16792, Dinv16974, Dinv21849, Dinv25346, Dinv31814, Dinv33609, Dinv34488, Dinv37737, Dinv39053, Dinv40066, Dinv41383, Dinv42860, Dinv43239

Protein modification > phosphorylation > TKL protein kinase superfamily > LRR-VIII protein kinase families (11):
- Dinv26711
- Dinv32322
- Dinv25392
- Dinv24551
- Dinv30980
- Dinv29661
- Dinv25390
- Dinv00485
- Dinv30981
- Dinv29660
- Dinv27298

Protein modification > phosphorylation > TKL protein kinase superfamily > protein kinase (LRR-IX) (7):
Dinv08142, Dinv14383, Dinv28175, Dinv19055, Dinv16120, Dinv28832, Dinv18402
